FAD biosynthesis in Hipposideros armiger

Class: Cofactor biosynthesis. Proteins placed by automatic annotation (unreviewed entries).

Sub-pathway: FAD from FMN
Step 1 of 1: FAD synthase (EC 2.7.7.2). Genes: FLAD1 (A0A8B7SXX0)
  FMN + ATP + H(+) = FAD + diphosphate [RHEA:17237]
